A KEGG organism pathway
Organism: Sanguibacter sp. HDW7 (Prokaryotes > Bacteria > Actinomycetota > Sanguibacter)
The steps and any description are KEGG's general ones. This genome's genes are matched to them by orthology.

## Genes
- G7063_14955: peptidylprolyl isomerase [K03767; EC 5.2.1.8]

Name of this pathway: Viral life cycle - HIV-1 - Sanguibacter sp. HDW7
KEGG pathway sanw03250
Class: Genetic Information Processing > Information processing in viruses
